thyroid hormone signaling pathway
Pan paniscus, Rat Genome Database Pathway Ontology annotations

Thyroid hormone (TH) signaling pathway plays important roles in glucose and lipid metabolism. The TH receptors are nuclear receptors that once activated act as transcription factors. Low levels of TH stimulate the release of thyrotropin-releasing hormone (TRH) from the hypothalamus, in turn stimulating the secretion of thyroid-stimulating hormone (TSH) from the pituitary whose signaling then triggers TH production. TRH, TSH and TH signaling pathways are part of the hypothalamic-pituitary-thyroid (HPT) axis for which TH itself provides a negative regulatory loop.

Identifier: PW:0000501
Synonyms: TH signaling pathway
Parent terms: is a signaling pathway pertinent to the brain and nervous system; is a tyrosine-based hormone signaling pathway
Evidence codes: ISO sequence orthology

Genes annotated directly (1):
- NCOA6 (nuclear receptor coactivator 6): ISO PMID:10866662
